Organism: Lonicera japonica
Source: MapMan bin assignment (PLAZA 5.0)

Genes assigned to this bin (1):
- Lj6P721T41

MapMan bin: Photosynthesis > photophosphorylation > cytochrome b6/f complex > assembly > CCB cytochrome b6 maturation system (system IV) > assembly factor (CCB3)
Identifier: 1.1.2.9.1.3
Parent bin: Photosynthesis > photophosphorylation > cytochrome b6/f complex > assembly > CCB cytochrome b6 maturation system (system IV)
